D-glycero-D-manno-heptose 7-phosphate biosynthesis in Halomonas urumqiensis

Class: Carbohydrate biosynthesis. Proteins placed by automatic annotation (unreviewed entries).

Sub-pathway: D-glycero-alpha-D-manno-heptose 7-phosphate and D-glycero-beta-D-manno-heptose 7-phosphate from sedoheptulose 7-phosphate
Step 1 of 1: D-sedoheptulose-7-phosphate isomerase (EC 5.3.1.28). Genes: gmhA (C1H70_12015, A0A2N7UGE9)
  2 D-sedoheptulose 7-phosphate = D-glycero-alpha-D-manno-heptose 7-phosphate + D-glycero-beta-D-manno-heptose 7-phosphate [RHEA:27489]
